MapMan bin: Cellular respiration > oxidative phosphorylation > cytochrome c oxidase complex > accessory assembly components
Species: Musa acuminata
Database: MapMan bin assignment (PLAZA 5.0)
Identifier: 2.4.5.2
Parent bin: Cellular respiration > oxidative phosphorylation > cytochrome c oxidase complex
Child terms with annotated genes: Cellular respiration > oxidative phosphorylation > cytochrome c oxidase complex > accessory assembly components > component COX11 (2); Cellular respiration > oxidative phosphorylation > cytochrome c oxidase complex > accessory assembly components > component COX14 (1); Cellular respiration > oxidative phosphorylation > cytochrome c oxidase complex > accessory assembly components > component COX15 (1); Cellular respiration > oxidative phosphorylation > cytochrome c oxidase complex > accessory assembly components > component COX16 (1); Cellular respiration > oxidative phosphorylation > cytochrome c oxidase complex > accessory assembly components > component COX17 (1); Cellular respiration > oxidative phosphorylation > cytochrome c oxidase complex > accessory assembly components > membrane insertase component COX18/Oxa1 (2); Cellular respiration > oxidative phosphorylation > cytochrome c oxidase complex > accessory assembly components > component COX19 (1); Cellular respiration > oxidative phosphorylation > cytochrome c oxidase complex > accessory assembly components > component SURF1 (1); Cellular respiration > oxidative phosphorylation > cytochrome c oxidase complex > accessory assembly components > metallochaperone component HCC/SCO1 (3)

Cellular respiration > oxidative phosphorylation > cytochrome c oxidase complex > accessory assembly components > component COX11 (2):
Ma02_g08660, Ma08_g31210

Cellular respiration > oxidative phosphorylation > cytochrome c oxidase complex > accessory assembly components > component COX14 (1):
Ma04_g09480

Cellular respiration > oxidative phosphorylation > cytochrome c oxidase complex > accessory assembly components > component COX15 (1):
Ma03_g04020

Cellular respiration > oxidative phosphorylation > cytochrome c oxidase complex > accessory assembly components > component COX16 (1):
Ma06_g38410

Cellular respiration > oxidative phosphorylation > cytochrome c oxidase complex > accessory assembly components > component COX17 (1):
Ma10_g30750

Cellular respiration > oxidative phosphorylation > cytochrome c oxidase complex > accessory assembly components > membrane insertase component COX18/Oxa1 (2):
Ma11_g03190 Ma08_g11630

Cellular respiration > oxidative phosphorylation > cytochrome c oxidase complex > accessory assembly components > component COX19 (1):
Ma03_g32760

Cellular respiration > oxidative phosphorylation > cytochrome c oxidase complex > accessory assembly components > component SURF1 (1):
Ma01_g06140

Cellular respiration > oxidative phosphorylation > cytochrome c oxidase complex > accessory assembly components > metallochaperone component HCC/SCO1 (3):
Ma06_g33610, Ma06_g03740, Ma09_g05230
